RNA processing > pre-mRNA splicing > spliceosome-associated non-snRNP factor activities > splicing factor (RSZ32/33)
Oryza alta, MapMan bin assignment (PLAZA 5.0)

Identifier: 16.2.6.5
Parent bin: RNA processing > pre-mRNA splicing > spliceosome-associated non-snRNP factor activities

Genes assigned to this bin (8):
GWHGAZTO001877, GWHGAZTO023454, GWHGAZTO032488, GWHGAZTO032880, GWHGAZTO041180, GWHGAZTO053323, GWHGAZTO081539, GWHGAZTO081910
